Organism: Pseudacidovorax intermedius. Proteins placed by automatic annotation (unreviewed entries).

Sub-pathway: 3-deoxy-D-manno-octulosonate from D-ribulose 5-phosphate
Step 2 of 3: 3-deoxy-8-phosphooctulonate synthase (EC 2.5.1.55). Genes: kdsA (NS331_22260, A0A147GMJ2), kdsA (DFR41_10443, A0A370FGB1)
  D-arabinose 5-phosphate + phosphoenolpyruvate + H2O = 3-deoxy-alpha-D-manno-2-octulosonate-8-phosphate + phosphate [RHEA:14053]

Pathway: 3-deoxy-D-manno-octulosonate biosynthesis (carbohydrate biosynthesis) in Pseudacidovorax intermedius.
